Organism: Phyllobacterium trifolii. Proteins placed by automatic annotation (unreviewed entries).

Sub-pathway: L-tryptophan from chorismate
Step 1 of 5: anthranilate synthase (EC 4.1.3.27). Genes: FHS21_001609 (A0A839U597)
  chorismate + L-glutamine = anthranilate + pyruvate + L-glutamate + H(+) [RHEA:21732]
Step 2 of 5: anthranilate phosphoribosyltransferase (EC 2.4.2.18). Genes: trpD (FHS21_004436, A0A839UDH0)
  N-(5-phospho-beta-D-ribosyl)anthranilate + diphosphate = 5-phospho-alpha-D-ribose 1-diphosphate + anthranilate [RHEA:11768]
Step 3 of 5: phosphoribosylanthranilate isomerase (EC 5.3.1.24). Genes: trpF (FHS21_001945, A0A839U6I9)
  N-(5-phospho-beta-D-ribosyl)anthranilate = 1-(2-carboxyphenylamino)-1-deoxy-D-ribulose 5-phosphate [RHEA:21540]
Step 4 of 5: indole-3-glycerol-phosphate synthase (EC 4.1.1.48). Genes: trpC (FHS21_004437, A0A839UA85)
  1-(2-carboxyphenylamino)-1-deoxy-D-ribulose 5-phosphate + H(+) = (1S,2R)-1-C-(indol-3-yl)glycerol 3-phosphate + CO2 + H2O [RHEA:23476]
Step 5 of 5: tryptophan synthase (EC 4.2.1.20). Genes: trpB (FHS21_001946, A0A839U6A1), trpA (FHS21_001947, A0A839U6B8)
  (1S,2R)-1-C-(indol-3-yl)glycerol 3-phosphate + L-serine = D-glyceraldehyde 3-phosphate + L-tryptophan + H2O [RHEA:10532]

Pathway: L-tryptophan biosynthesis (amino-acid biosynthesis) in Phyllobacterium trifolii.
